UMP biosynthesis I

Organism: Brassica rapa FPsc
Source: Brapa_fpscCyc enzyme list, placed on PMN pathways by enzyme name (computationally predicted pathway/genome database)

Identifier: PWY-5686
Synonyms: uridine-5'-phosphate biosynthesis I; de novo biosynthesis of uridine-5'-phosphate I; de novo biosynthesis of uridine-5'-monophosphate I
Pathway class: UMP Biosynthesis
Part of: superpathway of pyrimidine deoxyribonucleotides de novo biosynthesis; superpathway of pyrimidine ribonucleotides de novo biosynthesis
Linked pathways: UMP -> UTP and CTP de novo biosynthesis; L-aspartate -> L-aspartate biosynthesis; L-glutamine -> L-glutamine biosynthesis I
Evidence in the reference record: experimental

Summary (from the reference record of this pathway):
General background: Besides purines (see superpathway of purine nucleotides de novo biosynthesis I) pyrimidines represent the other class of nucleotides found in all living organisms. Pyrimidines belong to the most important cellular components involved in growth, development and reproduction of plants as well as a large number of essential metabolic progressions such as interconversions from sugar to polysaccharides to glycoproteins and phospholipids [PMID 12369616] [PMID 14977572] [PMID 16024685] [PMID 16669783]. The de novo biosynthesis of pyrimidine nucleotide (this pathway) appears to be one of the most ancient biochemical pathways as it is evolutionary conserved in all species. Although the enzymatic steps in this pathway are conserved throughout all living beings some differences in the enzymes are perceptible between plants and other organisms. While in plants the first three steps are catalyzed by three different proteins such as in bacteria mammals proceed via one multifunctional protein, i.e. CAD (Carbamoylphosphate/synthase-Aspartate/transcarbamoylase-Dihydroorotase) [PMID 8619816]. But then, the last two steps of the pathway are carried out by a bi-functional enzyme in plants and mammals (UMP synthetase) [PMID 2876681] [PMID 9490773] whereas bacteria express two separate proteins for that purpose. Insofar, the plant pathway in terms of enzymes resembles a chimera between prokaryotes and other eukaryotic organisms. All the enzymatic steps but one takes place in the chloroplast [PMID 16664505]. The one exception is the reaction catalyzed by dihydroorotate dehydrogenase, forming orotate (OA) from dihydroorotate (DHO) that has been found to occur in the mitochondria. Therefore the de novo pyrimidine biosynthesis pathway is distributed between two different subcellular locations implying the involvement of transporters. These transporters have to organize the transport of DHO into and OR out of the mitochondria to provide the UMP synthase with the substrate for the final reaction that forms UMP. So far, none of those transporters have been identified yet but recent research concerning a large family of nucleoside transporters in Arabidopsis thaliana indicate that some of them may be functional complementary to transporters involved in yeast pyrimidine metabolism such as the yeast uracil permease [PMID 12810710]. About the pathway: The de novo pyrimidine nucleotide biosynthetic pathway comprises of six enzymatic steps converting carbamoyl phosphate (CP), aspartate and 5-phosphoribosyl-1-pyrophosphate (PRPP) to the first pyrimidin, i.e. uridine-5'-monophosphate (UMP). The first enzyme, carbamoylphosphate synthase (CPSase) forms carbamoyl-phosphate which is not only an intermediate of pyrimidine synthesis but also a precursor for arginine biosynthesis I (via L-ornithine). The CPAse in plants consists of two subunits which are encoded by different genes. The small subunit (CarA - At3g27740) of CPAse exhibits glutamine amidotransferase activity (EC 6.3.5.5) whereas the large subunit (CarB - At1g29900) catalyzes the CPAse reaction (see ammonium + CO2 + 2 ATP + H2O → carbamoyl-phosphate + 2 ADP + phosphate + 3 H+) and is discussed as having regulatory properties. However, the enzyme has not yet been isolated and functionally characterized in Arabidosis. The next step catalyzed by aspartate transcarbamoylase (ATCase) condensates CP with aspartate and forms carbamoylaspartate (CA) [PMID 8041358] which is cyclizised in the following reaction top form the pyrimidine ring in dihydroorotate. The cDNA of Arabidopsis thaliana encoding for the corresponding enzyme, i.e. dihydroorotase has been isolated but remains to be characterized. The dihydroorotic dehydrogenase, the enzyme oxidizing dihydroorotate to yield orotate has been identified in Arabidopsis by functional complementation of auxotrophic yeast mutants [PMID 1303803] and its purified form shown to be structurally and biochemically different from the corresponding animal enzyme [PMID 12372626]. The final two steps, the condensation of orotate with PRPP forming orotidine 5'-monophosphate (OMP) followed by the decarboylation or OMP to finally form UMP is carried out by the bi-functional UMP synthase. The gene encoding this enzyme merges orotate phosphoribosyltransferase activity (5'-domain) and orotidylate decarboxylase acitivity (3'-domain) which has been shown by functional complementation in yeast mutants deficient in either one of those activities [PMID 8041358]. This step is considered as the rate-limiting step of the overall de novo biosynthesis of pyrimidine nucleotides [PMID 9490773].

Reactions in order:
1. 2 ATP + L-glutamine + hydrogen carbonate + H2O => L-glutamate + carbamoyl phosphate + 2 ADP + phosphate + 2 H+ (EC 6.3.5.5; CARBPSYN-RXN)
   enzyme: carbamoyl phosphate synthetase, encoded by Brara.I02858, Brara.G02890, Brara.B01864
2. L-aspartate + carbamoyl phosphate => H+ + N-carbamoyl-L-aspartate + phosphate (EC 2.1.3.2; ASPCARBTRANS-RXN)
   enzyme: aspartate carbamoyltransferase, encoded by Brara.A02828, Brara.E02170
3. H+ + N-carbamoyl-L-aspartate => (S)-dihydroorotate + H2O (EC 3.5.2.3; DIHYDROOROT-RXN)
   enzyme: dihydroorotase, encoded by Brara.C04644, Brara.A01302
4. an electron-transfer quinone + (S)-dihydroorotate [in] => an electron-transfer quinol + orotate [in] (EC 1.3.5.2; DIHYDROOROTATE-DEHYDROGENASE-RXN; location: inner membrane (sensu Gram-negative Bacteria))
   enzyme: dihydroorotate dehydrogenase, encoded by Brara.I00625
5. 5-phospho-α-D-ribose 1-diphosphate + orotate => orotidine 5'-phosphate + diphosphate (EC 2.4.2.10; OROPRIBTRANS-RXN)
   enzyme: orotate phosphoribosyltransferase, encoded by Brara.D00465, Brara.G01634, Brara.J02210
6. orotidine 5'-phosphate + H+ => UMP + CO2 (EC 4.1.1.23; OROTPDECARB-RXN)
   enzyme: orotidine-5'-phosphate decarboxylase, encoded by Brara.D00465, Brara.G01634, Brara.J02210

Genes (11): Brara.I02858, Brara.G02890, Brara.B01864, Brara.A02828, Brara.E02170, Brara.C04644, Brara.A01302, Brara.I00625, Brara.D00465, Brara.G01634, Brara.J02210
